Organism: Calamus simplicifolius
Source: MapMan bin assignment (PLAZA 5.0)

Large ribosomal subunit proteome (31):
CALSI_Maker00003636, CALSI_Maker00018609, CALSI_Maker00028596, CALSI_Maker00040238, CALSI_Maker00049893, CALSI_Maker00045379, CALSI_Maker00045935, CALSI_Maker00038484, CALSI_Maker00035712, CALSI_Maker00012059, CALSI_Maker00035530, CALSI_Maker00035958, CALSI_Maker00004321, CALSI_Maker00029684, CALSI_Maker00015510, CALSI_Maker00046690, CALSI_Maker00032053, CALSI_Maker00032615, CALSI_Maker00003218, CALSI_Maker00046385, CALSI_Maker00042840, CALSI_Maker00043864, CALSI_Maker00023282, CALSI_Maker00002210, CALSI_Maker00023644,
CALSI_Maker00035542, CALSI_Maker00014897, CALSI_Maker00015126, CALSI_Maker00013457, CALSI_Maker00032793, CALSI_Maker00046024

Small ribosomal subunit proteome (21):
CALSI_Maker00007301, CALSI_Maker00035294, CALSI_Maker00039466, CALSI_Maker00029664, CALSI_Maker00051195, CALSI_Maker00019861, CALSI_Maker00005871, CALSI_Maker00005763, CALSI_Maker00024797, CALSI_Maker00019116, CALSI_Maker00003254, CALSI_Maker00047733, CALSI_Maker00039337, CALSI_Maker00023837, CALSI_Maker00004133, CALSI_Maker00044762, CALSI_Maker00024828, CALSI_Maker00008788, CALSI_Maker00016613, CALSI_Maker00040598, CALSI_Maker00024331

Proteins (9):
CALSI_Maker00023044 CALSI_Maker00051221 CALSI_Maker00026629 CALSI_Maker00046727 CALSI_Maker00046716 CALSI_Maker00046107 CALSI_Maker00031593 CALSI_Maker00004267 CALSI_Maker00023510

MapMan bin: Protein biosynthesis > organelle machinery > plastidial ribosome
Identifier: 17.7.2
Parent bin: Protein biosynthesis > organelle machinery
Child terms with annotated genes: Protein biosynthesis > organelle machinery > plastidial ribosome > large ribosomal subunit proteome (31); Protein biosynthesis > organelle machinery > plastidial ribosome > small ribosomal subunit proteome (21); Protein biosynthesis > organelle machinery > plastidial ribosome > plastidial ribosome-associated proteins (9)
